Glycerol degradation via glycerol kinase pathway in Thorsellia anophelis DSM 18579

Class: Polyol metabolism. Proteins placed by automatic annotation (unreviewed entries).

Sub-pathway: sn-glycerol 3-phosphate from glycerol
Step 1 of 1: glycerol kinase (EC 2.7.1.30). Genes: glpK (SAMN02583745_00071, A0A1H9Y616)
  glycerol + ATP = sn-glycerol 3-phosphate + ADP + H(+) [RHEA:21644]
